One subsystem of AGORA2 Staphylococcus haemolyticus R1P1, a genome-scale metabolic model of Staphylococcus haemolyticus R1P1, version 2.01: 6 reactions and 10 genes.

1. Acetylornithine deacetylase, reversible, EC 3.5.1.14, 3.5.1.16
   N(2)-acetyl-L-ornithine + H2O <=> Acetate + Ornithine  (cytosol)
   Genes: 1134914.3.1625_16.peg
   MetaNetX MNXR30607

2. Glycine Amidinotransferase, Cytosolic, EC 2.1.4.1
   L-arginine + Glycine <=> guanidinoacetic acid + Ornithine  (cytosol)
   Genes: EQ029_RS05305 [WP_011275446.1] or O5S_RS0111310
   MetaNetX MNXR100312

3. ornithine carbamoyltransferase, EC 2.1.3.3
   Carbamoyl phosphate + Ornithine <=> L-citrulline + H+ + phosphate  (cytosol)
   Genes: 1134914.3.140_21.peg
   MetaNetX MNXR51003

4. L Citrulline N5 carbamoyldihydrolase
   L-citrulline + H2O + 2 H+ => CO2 + Ammonium + Ornithine  (cytosol)
   Genes: WP_016931032.1 or O5S_RS0100870 or O5S_RS0106000 or WP_016930595.1

5. Ornithine Decarboxylase, EC 4.1.1.17
   H+ + Ornithine => CO2 + Putrescine  (cytosol)
   Genes: lysA [WP_011275803.1] or O5S_RS0106800
   Rhea 22967; KEGG R00670; MetaNetX MNXR102209

6. L-Glutamate 5-Semialdehyde Dehydratase (Spontaneous)
   L-Glutamate 5-semialdehyde => 1-Pyrroline-5-carboxylate + H2O + H+  (cytosol)
   Rhea 28237; KEGG R03314; MetaNetX MNXR99897

Genes: 1134914.3.1625_16.peg, WP_016931032.1, O5S_RS0100870, O5S_RS0106000, WP_016930595.1, EQ029_RS05305, O5S_RS0111310, 1134914.3.140_21.peg, lysA, O5S_RS0106800

Subsystem: Urea cycle